One subsystem of AGORA2 Lachnospiraceae nov ERR2221151, a genome-scale metabolic model of Lachnospiraceae nov ERR2221151, version 2.01: 11 reactions and 7 genes.
Reactions are grouped by the subsystem they have in other AGORA2 strains.

reaction | equation | compartment | EC | gene rule | PMID
Erythrose 4-phosphate dehydrogenase | D-Erythrose 4-phosphate + H2O + NAD+ ⇌ 4-Phospho-D-erythronate + 2 H+ + NADH | cytoplasm | 1.2.1.72 | ERR2221151.contigs.RAST.CDS.1216 | -
Pyridoxine biosynthesis glutamine amidotransferase | Glyceraldehyde 3-phosphate + L-glutamine + D-ribulose 5-phosphate(2-) → L-glutamate + 3 H2O + H+ + phosphate + Pyridoxal 5-phosphate | cytoplasm | 2.4.2.- | - | -
O-Phospho-4-hydroxy-L-threonine:2-oxoglutarate aminotransferase | L-glutamate + 2-Oxo-3-hydroxy-4-phosphobutanoate ⇌ 2-Oxoglutarate + O-Phospho-4-hydroxy-L-threonine | cytoplasm | 2.6.1.52 | ERR2221151.contigs.RAST.CDS.1822 | -
4-Hydroxy-L-threonine synthase | H2O + O-Phospho-4-hydroxy-L-threonine → 4-Hydroxy-L-threonine + phosphate | cytoplasm | 4.2.3.1 | ERR2221151.contigs.RAST.CDS.1265 | -
NAD-dependent threonine 4-phosphate dehydrogenase | NAD+ + O-Phospho-4-hydroxy-L-threonine ⇌ 2-Amino-3-oxo-4-phosphonooxybutyrate + H+ + NADH | cytoplasm | 1.1.1.262 | ERR2221151.contigs.RAST.CDS.1558 | -
Pyridoxamine Kinase | ATP + Pyridoxamine → ADP + H+ + Pyridoxamine 5-phosphate | cytoplasm | 2.7.1.35 | ERR2221151.contigs.RAST.CDS.5008 or ERR2221151.contigs.RAST.CDS.1193 | -
Pyridoxamine 5-Phosphate Oxidase | H2O + O2 + Pyridoxamine 5-phosphate → Hydrogen peroxide + Ammonium + Pyridoxal 5-phosphate | cytoplasm | 1.4.3.5 | ERR2221151.contigs.RAST.CDS.4803 | -
Pyridoxal Kinase | ATP + Pyridoxal → ADP + H+ + Pyridoxal 5-phosphate | cytoplasm | 2.7.1.35 | ERR2221151.contigs.RAST.CDS.5008 or ERR2221151.contigs.RAST.CDS.1193 | -
Pyridoxine Kinase | ATP + Pyridoxine → ADP + H+ + Pyridoxine 5-phosphate | cytoplasm | 2.7.1.35 | ERR2221151.contigs.RAST.CDS.5008 or ERR2221151.contigs.RAST.CDS.1193 | -
Pyridoxine 5-Phosphate Oxidase | O2 + Pyridoxine 5-phosphate → Hydrogen peroxide + Pyridoxal 5-phosphate | cytoplasm | 1.4.3.5 | ERR2221151.contigs.RAST.CDS.4803 | -
pyridoxine 5-phosphate oxidase (anaerboic | NAD+ + Pyridoxine 5-phosphate → H+ + NADH + Pyridoxal 5-phosphate | cytoplasm | 1.4.3.5 | - | -

Genes: ERR2221151.contigs.RAST.CDS.1265, ERR2221151.contigs.RAST.CDS.1216, ERR2221151.contigs.RAST.CDS.1822, ERR2221151.contigs.RAST.CDS.4803, ERR2221151.contigs.RAST.CDS.1558, ERR2221151.contigs.RAST.CDS.5008, ERR2221151.contigs.RAST.CDS.1193

Subsystem: Vitamin B6 metabolism